# Starch and sucrose metabolism - Chryseobacterium glaciei
KEGG pathway chh00500
Organism: Chryseobacterium glaciei (Prokaryotes > Bacteria > Bacteroidota > Chryseobacterium)
Projected from a reference pathway through KEGG orthologs, so not all of it need apply to this organism.
Class: Metabolism > Carbohydrate metabolism

Glycogen biosynthesis, glucose-1P => glycogen/starch (module M00854, complete in this genome):
Step 1: D-Glucose 1-phosphate => UDP-glucose. Reaction R00289. No gene is listed for this step.
Step 2: UDP-glucose => Amylose. Reaction R00292. No gene is listed for this step.
Step 3: From the substrate of step 1: D-Glucose 1-phosphate => ADP-glucose. ATP + D-Glucose 1-phosphate <=> Diphosphate + ADP-glucose (R00948, EC 2.7.7.27). Catalysed by glucose-1-phosphate adenylyltransferase: glgC (A0O34_18460).
Step 4: ADP-glucose => Amylose. ADP-glucose + Amylose <=> ADP + Amylose (R02421, EC 2.4.1.21). Catalysed by starch synthase: A0O34_18450, A0O34_04305.
Step 5: Amylose <=> Starch (R02110, EC 2.4.1.18). Catalysed by 1,4-alpha-glucan branching enzyme: A0O34_18445.

Glycogen degradation, glycogen => glucose-6P (module M00855, partly present):
Step 1: Starch => D-Glucose 1-phosphate. Starch + Orthophosphate <=> Amylose + D-Glucose 1-phosphate (R02111, EC 2.4.1.1). Catalysed by glycogen phosphorylase: A0O34_04375; 4-alpha-glucanotransferase: A0O34_06405.
Step 2: D-Glucose 1-phosphate <=> D-Glucose 6-phosphate (R08639, EC 5.4.2.2). Catalysed by phosphoglucomutase: A0O34_18885.

Further reactions:
D-Glucose => D-Glucose 6-phosphate. ATP + D-Glucose <=> ADP + D-Glucose 6-phosphate (R00299, EC 2.7.1.2). Catalysed by glucokinase: A0O34_02660; glucokinase: A0O34_09825.
alpha,alpha-Trehalose => D-Glucose. alpha,alpha-Trehalose + H2O <=> 2 D-Glucose (R00010, EC 3.2.1.28). Catalysed by alpha,alpha-trehalase: A0O34_12980.
D-Glucose 6-phosphate <=> D-Fructose 6-phosphate (R00771, EC 5.3.1.9). Catalysed by glucose-6-phosphate isomerase: pgi (A0O34_10385).
Cellobiose => D-Glucose. Cellobiose + H2O <=> 2 D-Glucose (R00306, EC 3.2.1.21). Catalysed by beta-glucosidase: A0O34_20435, A0O34_16140, A0O34_16415, A0O34_16975, A0O34_19365, A0O34_19380.
Cellulose => Cellodextrin. Cellulose + H2O <=> Cellulose + Cellodextrin (R11307, EC 3.2.1.4). Catalysed by endoglucanase: A0O34_17070.
Cellodextrin => Cellobiose + D-Glucose. Cellodextrin + (n-2) H2O <=> (n-2) D-Glucose + Cellobiose (R02887, EC 3.2.1.21). Catalysed by beta-glucosidase: A0O34_20435, A0O34_16140, A0O34_16415, A0O34_16975, A0O34_19365, A0O34_19380.
Cellodextrin <=> Cellobiose (R11308, EC 3.2.1.4). Catalysed by endoglucanase: A0O34_17070.
Starch => D-Glucose. Starch + H2O <=> D-Glucose + Starch (R01790, EC 3.2.1.3). Catalysed by glucan 1,4-alpha-glucosidase: A0O34_01330.
Starch <=> Dextrin + Maltose (R02112, EC 3.2.1.1). Catalysed by alpha-amylase: A0O34_12250, A0O34_14775.
Maltose => D-Glucose + Amylose. Amylose + n D-Glucose <=> n Maltose (R05196, EC 2.4.1.25). Catalysed by 4-alpha-glucanotransferase: A0O34_06405.
Dextrin => D-Glucose. Dextrin + H2O <=> D-Glucose + Dextrin (R01791, EC 3.2.1.3). Catalysed by glucan 1,4-alpha-glucosidase: A0O34_01330.
Maltodextrin => Maltose. Maltodextrin + H2O <=> Maltose (R11262, EC 3.2.1.1). Catalysed by alpha-amylase: A0O34_12250, A0O34_14775.
D-Fructose => D-Fructose 6-phosphate. ATP + D-Fructose <=> ADP + D-Fructose 6-phosphate (R00760, EC 2.7.1.4). Catalysed by fructokinase: A0O34_20280.
beta-D-Glucoside => D-Glucose. beta-D-Glucoside + H2O <=> D-Glucose + ROH (R03527, EC 3.2.1.21). Catalysed by beta-glucosidase: A0O34_20435, A0O34_16140, A0O34_16415, A0O34_16975, A0O34_19365, A0O34_19380.

Modules complete in this genome:
Glycogen biosynthesis, glucose-1P => glycogen/starch (M00854)
